Protein processing in endoplasmic reticulum - Paraburkholderia caffeinilytica
KEGG pathway pcaf04141
Organism: Paraburkholderia caffeinilytica (Prokaryotes > Bacteria > Betaproteobacteria > Paraburkholderia)
The steps and any description are KEGG's general ones. This genome's genes are matched to them by orthology.
Class: Genetic Information Processing > Folding, sorting and degradation

Genes
DSC91_006281: molecular chaperone HtpG [K04079]
DSC91_000011: heat-shock protein Hsp20 [K13993]
DSC91_000012: heat-shock protein [K13993]
DSC91_007587: heat-shock protein Hsp20 [K13993]
DSC91_007588: heat-shock protein [K13993]
